NAD biosynthesis in Ideonella dechloratans CCUG 30977

Genome GCF_021049305.1 (Betaproteobacteria); 8 of 9 orthologous groups present.

- NadB, Aspartate oxidase (COG0029; EC 1.4.3.16): LRM40_RS09895 (WP_151125304.1, 563 aa)
  L-aspartate + O2 = iminosuccinate + H2O2
- NadA, Quinolinate synthase (COG0379; EC 2.5.1.72): LRM40_RS09880 (WP_151125301.1, 370 aa)
  iminosuccinate + dihydroxyacetone phosphate = quinolinate + phosphate + 2 H2O + H(+)
- NadC, Nicotinate-nucleotide pyrophosphorylase (COG0157; EC 2.4.2.19): LRM40_RS03790 (WP_151122686.1, 296 aa), LRM40_RS09885 (WP_151125302.1, 289 aa)
  nicotinate beta-D-ribonucleotide + CO2 + diphosphate = quinolinate + 5-phospho-alpha-D-ribose 1-diphosphate + 2 H(+)
- PncB, Nicotinate phosphoribosyltransferase (COG1488; EC 6.3.4.21): LRM40_RS19350 (WP_151123229.1, 409 aa)
  5-phospho-alpha-D-ribose 1-diphosphate + nicotinate + ATP + H2O = nicotinate beta-D-ribonucleotide + ADP + phosphate + diphosphate
- NadD, Nicotinate mononucleotide adenylyltransferase (COG1057; EC 2.7.7.18): LRM40_RS06515 (WP_310734158.1, 205 aa)
  nicotinate beta-D-ribonucleotide + ATP + H(+) = deamido-NAD(+) + diphosphate
- NadE, NAD+ synthase (COG0171; EC 6.3.1.5): LRM40_RS11350 (WP_151124156.1, 566 aa)
  deamido-NAD(+) + NH4(+) + ATP = AMP + diphosphate + NAD(+) + H(+)
- PncC, Nicotinamide mononucleotide deamidase (COG1546; EC 3.5.1.42): LRM40_RS16345 (WP_151125055.1, 166 aa)
  beta-nicotinamide D-ribonucleotide + H2O = nicotinate beta-D-ribonucleotide + NH4(+)
- NadR3, Ribosylnicotinamide kinase (COG3172; EC 2.7.1.22): LRM40_RS11665 (WP_151123413.1, 229 aa)
  beta-nicotinamide D-riboside + ATP = beta-nicotinamide D-ribonucleotide + ADP + H(+)
Not found in this genome: NadR (COG1056)
